Pathway: Nucleotide excision repair - Bactrocera oleae (olive fruit fly)
KEGG pathway bod03420
Organism: Bactrocera oleae (olive fruit fly) (Eukaryotes > Animals > Insects > Diptera)
Projected from a reference pathway through KEGG orthologs, so not all of it need apply to this organism.
Class: Genetic Information Processing > Replication and repair

Nucleotide excision repair (NER) is a mechanism to recognize and repair bulky DNA damage caused by compounds, environmental carcinogens, and exposure to UV-light. In humans hereditary defects in the NER pathway are linked to at least three diseases: xeroderma pigmentosum (XP), Cockayne syndrome (CS), and trichothiodystrophy (TTD). The repair of damaged DNA involves at least 30 polypeptides within two different sub-pathways of NER known as transcription-coupled repair (TCR-NER) and global genome repair (GGR-NER). TCR refers to the expedited repair of lesions located in the actively transcribed strand of genes by RNA polymerase II (RNAP II). In GGR-NER the first step of damage recognition involves XPC-hHR23B complex together with XPE complex (in prokaryotes, uvrAB complex). The following steps of GGR-NER and TCR-NER are similar.

Genes:
106627011: E3 ubiquitin-protein ligase RBX1 [K03868; EC 2.3.2.32]
Roc1a (118681423): RING-box protein 1A [K03868; EC 2.3.2.32]
Cul4 (106627876): cullin-4A [K10609]
pic (106623240): DNA damage-binding protein 1 [K10610]
Xpc (106625108): DNA repair protein complementing XP-C cells homolog isoform X1 [K10838]
106622774: UV excision repair protein RAD23 homolog [K10839]
106618984: DNA-directed RNA polymerase II subunit RPB1 [K03006; EC 2.7.7.6]
Polr2A (106626103): DNA-directed RNA polymerase II subunit RPB1 [K03006; EC 2.7.7.6]
Polr2B (106618983): DNA-directed RNA polymerase II subunit RPB2 [K03010; EC 2.7.7.6]
Polr2C (106616547): DNA-directed RNA polymerase II subunit RPB3 [K03011]
106614912: transcriptional adapter 2A isoform X2 [K03012]
Polr2E (106621122): DNA-directed RNA polymerases I, II, and III subunit RPABC1 [K03013]
Polr2F (106619027): DNA-directed RNA polymerases I, II, and III subunit RPABC2 [K03014]
Polr2G (106623347): DNA-directed RNA polymerase II subunit RPB7 isoform X1 [K03015]
Polr2H (138855583): DNA-directed RNA polymerases I, II, and III subunit RPABC3-like [K03016]
Polr2I (106627115): DNA-directed RNA polymerase II subunit RPB9 isoform X1 [K03017]
Polr2L (106616105): DNA-directed RNA polymerases I, II, and III subunit RPABC5 [K03007]
Polr2K (106626531): DNA-directed RNA polymerases I, II, and III subunit RPABC4 [K03009]
Polr2J (106614986): DNA-directed RNA polymerase II subunit RPB11 [K03008]
Polr2M (106617087): DNA-directed RNA polymerase II subunit GRINL1A [K21987]
Cdk7 (106626982): cyclin-dependent kinase 7 [K02202; EC 2.7.11.22, 2.7.11.23]
Mat1 (106614749): CDK-activating kinase assembly factor MAT1 [K10842]
CycH (106616201): cyclin-H [K06634]
hay (106615506): general transcription and DNA repair factor IIH helicase/translocase subunit XPB [K10843; EC 5.6.2.4]
Xpd (106619888): general transcription and DNA repair factor IIH helicase subunit XPD [K10844; EC 5.6.2.3]
Tfb5 (138855582): general transcription factor IIH subunit 5 [K10845]
Tfb1 (106614300): general transcription factor IIH subunit 1 [K03141]
Ssl1 (106618384): general transcription factor IIH subunit 2 [K03142]
Tfb4 (106614989): general transcription factor IIH subunit 3 [K03143]
mrn (106621884): general transcription factor IIH subunit 4 [K03144]
mus201 (106623380): DNA excision repair protein ERCC-5 homolog isoform X1 [K10846]
Xpac (106614180): DNA repair protein complementing XP-A cells homolog [K10847]
RPA1 (106621866): replication protein [K07466]
RPA2 (106623070): replication protein [K10739]
RPA3 (106615635): uncharacterized protein RPA3 [K10740]
mei-9 (106615409): DNA repair endonuclease XPF [K10848; EC 3.1.-.-]
Ercc1 (106617157): DNA excision repair protein ERCC-1 [K10849]
PolD1 (106625182): DNA polymerase delta catalytic subunit [K02327; EC 2.7.7.7]
PolD2 (106615494): DNA polymerase delta subunit 2 [K02328]
PolD3 (106614859): DNA polymerase delta subunit 3 [K03504]
PolE1 (106615138): DNA polymerase epsilon catalytic subunit 1 [K02324; EC 2.7.7.7]
PolE2 (106620739): DNA polymerase epsilon subunit 2 [K02325; EC 2.7.7.7]
Chrac-14 (106619778): DNA polymerase epsilon subunit 3 [K02326; EC 2.7.7.7]
PolE4 (106618738): DNA polymerase epsilon subunit 4 isoform X1 [K03506; EC 2.7.7.7]
PCNA (106617685): proliferating cell nuclear antigen [K04802]
Gnf1 (106616811): replication factor [K10754]
